Disease: epithelial recurrent erosion dystrophy
Species: Mus musculus
Database: Rat Genome Database disease ontology annotations
Description: An epithelial and subepithelial dystrophy that is characterized by frequent painful recurrent corneal erosions, small gray anterior stromal flecks associated with larger focal gray-white disc-shaped, circular, or wreath-like lesions with central clarity.
Identifier: DOID:0070337
Synonyms: COL17A1; ERED; recurring hereditary corneal erosions
Parent terms: is a autosomal dominant disease; is a epithelial and subepithelial dystrophy
Evidence codes: ISO sequence orthology

Genes annotated directly (1):
- Col17a1 (collagen, type XVII, alpha 1): ISO from CTD; ISO from OMIM; ISO from ClinVar PMID:16473856
